Organism: Schrenkiella parvula
Source: MapMan bin assignment (PLAZA 5.0)

Genes assigned to this bin (1):
- Sp5g14920

MapMan bin: RNA processing > organelle machinery > RNA modification > C-to-U RNA editing > PPR-type RNA editing factor activities > RNA editing factor (CRR2)
Identifier: 16.11.3.3.4.62
Parent bin: RNA processing > organelle machinery > RNA modification > C-to-U RNA editing > PPR-type RNA editing factor activities
